CDP-diacylglycerol biosynthesis in Bartonella koehlerae C-29

Class: Phospholipid metabolism. Proteins placed by automatic annotation (unreviewed entries).

Sub-pathway: CDP-diacylglycerol from sn-glycerol 3-phosphate
Step 3 of 3: phosphatidate cytidylyltransferase (EC 2.7.7.41). Genes: O9A_00844 (A0A067W736)
  a 1,2-diacyl-sn-glycero-3-phosphate + CTP + H(+) = a CDP-1,2-diacyl-sn-glycerol + diphosphate [RHEA:16229]
